MapMan bin: Nutrient uptake > nitrogen assimilation > glutamate deamination > glutamate dehydrogenase
Species: Eragrostis curvula
Database: MapMan bin assignment (PLAZA 5.0)
Identifier: 25.1.5.1
Parent bin: Nutrient uptake > nitrogen assimilation > glutamate deamination

Genes assigned to this bin (3):
- EJB05_04069
- EJB05_15945
- EJB05_38507
